Folate biosynthesis in Brevundimonas vesicularis FDAARGOS 289
Subsystem of EMBL GEMs Brevundimonas vesicularis FDAARGOS 289, a genome-scale metabolic model of Brevundimonas vesicularis FDAARGOS 289. It holds 3 reactions and 1 gene.
The model file names no subsystems; reactions are grouped by the subsystem or pathway that their identifiers have in BiGG, VMH, KEGG or MetaCyc, so a group may be only a fragment of its pathway.

1. Dihydroneopterin aldolase
   Dihydroneopterin → Glycolaldehyde + 2 Amino 4 hydroxy 6 hydroxymethyl 7 8 dihydropteridine  (cytosol)

2. Dihydropteroate synthase
   4-Aminobenzoate + 2 Amino 4 hydroxy 6 hydroxymethyl 7 8 dihydropteridine → Dihydropteroate + H2O  (cytosol)
   Genes: folP [WP_088582678_1]

3. PABB, EC 2.6.1.85
   Chorismate + Ammonium → 4-amino-4-deoxychorismate + H2O  (cytosol)